# Propanoate metabolism - Larus michahellis (yellow-legged gull)
KEGG pathway lmic00640
Organism: Larus michahellis (yellow-legged gull) (Eukaryotes > Animals > Birds > other Neoaves)
Projected from a reference pathway through KEGG orthologs, so not all of it need apply to this organism.
Only part of this genome's gene assignments is listed here.
Class: Metabolism > Carbohydrate metabolism

[Malonate semialdehyde pathway, propanoyl-CoA => acetyl-CoA (module M00013, partly present)]
1) Propanoyl-CoA <=> Propenoyl-CoA. Propanoyl-CoA + Oxygen <=> Propenoyl-CoA + Hydrogen peroxide (R12356, EC 1.3.3.6). Catalysed by acyl-CoA oxidase: ACOX3 (141743408), ACOX1 (141751291).
2) Propenoyl-CoA <=> 3-Hydroxypropionyl-CoA. 3-Hydroxypropionyl-CoA <=> Propenoyl-CoA + H2O (R03045, EC 4.2.1.17). Catalysed by enoyl-CoA hydratase: ECHS1 (141745258); enoyl-CoA hydratase / 3-hydroxyacyl-CoA dehydrogenase / 3,2-trans-enoyl-CoA isomerase: EHHADH (141745166); enoyl-CoA hydratase / long-chain 3-hydroxyacyl-CoA dehydrogenase: HADHA (141741463).
3) 3-Hydroxypropionyl-CoA => 3-Hydroxypropanoate. 3-Hydroxypropanoate + CoA <=> 3-Hydroxypropionyl-CoA + H2O (R03158, EC 3.1.2.4). Catalysed by 3-hydroxyisobutyryl-CoA hydrolase: HIBCH (141746422).
4) 3-Hydroxypropanoate <=> 3-Oxopropanoate. Reaction R01608.
5) 3-Oxopropanoate => Acetyl-CoA. 3-Oxopropanoate + CoA + NAD+ <=> Acetyl-CoA + CO2 + NADH + H+ (R00705, EC 1.2.1.18, 1.2.1.27). Catalysed by malonate-semialdehyde dehydrogenase (acetylating) / methylmalonate-semialdehyde dehydrogenase: ALDH6A1 (141742587). Alternatively: 3-Oxopropanoate + CoA + NADP+ <=> Acetyl-CoA + CO2 + NADPH + H+ (R00706, EC 1.2.1.18). Catalysed by malonate-semialdehyde dehydrogenase (acetylating) / methylmalonate-semialdehyde dehydrogenase: ALDH6A1.

[Propanoyl-CoA metabolism, propanoyl-CoA => succinyl-CoA (module M00741, partly present)]
1) Propanoyl-CoA => (S)-Methylmalonyl-CoA. ATP + Propanoyl-CoA + HCO3- <=> ADP + Orthophosphate + (S)-Methylmalonyl-CoA (R01859, EC 6.4.1.3). Catalysed by propionyl-CoA carboxylase alpha subunit: PCCA (141732819); propionyl-CoA carboxylase beta subunit: PCCB (141744985).
2) (S)-Methylmalonyl-CoA <=> (R)-Methylmalonyl-CoA. Reaction R02765.
3) (R)-Methylmalonyl-CoA <=> Succinyl-CoA (R00833, EC 5.4.99.2). Catalysed by methylmalonyl-CoA mutase: MMUT (141741408).

[Further reactions]
Propanoyl-CoA <=> Propionyladenylate. Propionyladenylate + CoA <=> AMP + Propanoyl-CoA (R00926, EC 6.2.1.1, 6.2.1.17). Catalysed by acetyl-CoA synthetase: ACSS1 (141740315), 141742589, ACSS2 (141750436); propionyl-CoA synthetase: ACSS3 (141738626).
Propionyladenylate <=> Propanoate. ATP + Propanoate <=> Diphosphate + Propionyladenylate (R01354, EC 6.2.1.1, 6.2.1.17). Catalysed by acetyl-CoA synthetase: ACSS1, 141742589, ACSS2; propionyl-CoA synthetase: ACSS3.
Thiamin diphosphate + 2-Oxobutanoate => 2-(alpha-Hydroxypropyl)thiamine diphosphate. 2-Oxobutanoate + Thiamin diphosphate <=> 2-(alpha-Hydroxypropyl)thiamine diphosphate + CO2 (R10996, EC 1.2.4.4). Catalysed by 2-oxoisovalerate dehydrogenase E1 component subunit alpha: BCKDHA (141734976); 2-oxoisovalerate dehydrogenase E1 component subunit beta: BCKDHB (141741201).
2-(alpha-Hydroxypropyl)thiamine diphosphate + Enzyme N6-(lipoyl)lysine <=> Enzyme N6-(S-propyldihydrolipoyl)lysine + Thiamin diphosphate (R10997, EC 1.2.4.4). Catalysed by 2-oxoisovalerate dehydrogenase E1 component subunit alpha: BCKDHA; 2-oxoisovalerate dehydrogenase E1 component subunit beta: BCKDHB.
Enzyme N6-(S-propyldihydrolipoyl)lysine => Enzyme N6-(dihydrolipoyl)lysine + Propanoyl-CoA. Propanoyl-CoA + Enzyme N6-(dihydrolipoyl)lysine <=> CoA + Enzyme N6-(S-propyldihydrolipoyl)lysine (R10998, EC 2.3.1.168). Catalysed by 2-oxoisovalerate dehydrogenase E2 component (dihydrolipoyl transacylase): DBT (141747165).
Enzyme N6-(dihydrolipoyl)lysine => Enzyme N6-(lipoyl)lysine. Enzyme N6-(dihydrolipoyl)lysine + NAD+ <=> Enzyme N6-(lipoyl)lysine + NADH + H+ (R07618, EC 1.8.1.4). Catalysed by dihydrolipoyl dehydrogenase: DLD (141741617).
beta-Alanine <=> 3-Oxopropanoate. beta-Alanine + 2-Oxoglutarate <=> 3-Oxopropanoate + L-Glutamate (R00908, EC 2.6.1.19). Catalysed by 4-aminobutyrate aminotransferase / (S)-3-amino-2-methylpropionate transaminase: ABAT (141747907).
Acetyl-CoA => Malonyl-CoA. ATP + Acetyl-CoA + HCO3- <=> ADP + Orthophosphate + Malonyl-CoA (R00742, EC 6.4.1.2). Catalysed by acetyl-CoA carboxylase / biotin carboxylase 2: ACACB (141750942); acetyl-CoA carboxylase / biotin carboxylase 1: ACACA (141746817).
Malonyl-CoA => Acetyl-CoA. Malonyl-CoA <=> Acetyl-CoA + CO2 (R00233, EC 4.1.1.9). Catalysed by malonyl-CoA decarboxylase: MLYCD (141741775).
(S)-Methylmalonyl-CoA => Propanoyl-CoA. (S)-Methylmalonyl-CoA <=> Propanoyl-CoA + CO2 (R00923, EC 4.1.1.-). Catalysed by ethylmalonyl-CoA/methylmalonyl-CoA decarboxylase: ECHDC1 (141741011).
(S)-Methylmalonate semialdehyde => Propanoyl-CoA. (S)-Methylmalonate semialdehyde + CoA + NAD+ <=> Propanoyl-CoA + CO2 + NADH + H+ (R00935, EC 1.2.1.27). Catalysed by malonate-semialdehyde dehydrogenase (acetylating) / methylmalonate-semialdehyde dehydrogenase: ALDH6A1.
Succinate <=> Succinyl-CoA. GTP + Succinate + CoA <=> GDP + Orthophosphate + Succinyl-CoA (R00432, EC 6.2.1.4). Catalysed by succinyl-CoA synthetase alpha subunit: SUCLG1 (141743341); succinyl-CoA synthetase beta subunit: SUCLA2 (141734147), SUCLG2 (141749359).
2-Hydroxybutanoic acid <=> 2-Oxobutanoate. 2-Hydroxybutanoic acid + NAD+ <=> 2-Oxobutanoate + NADH + H+ (R01000, EC 1.1.1.27). Catalysed by L-lactate dehydrogenase: LDHA (141742734), LDHB (141743188).
